A KEGG organism pathway
Organism: Pseudomonas moorei (Prokaryotes > Bacteria > other Gammaproteobacteria > Pseudomonas)
The steps and any description are KEGG's general ones. This genome's genes are matched to them by orthology.

[Reaction sequence 1]
(1) L-Tyrosine <=> 3-(4-Hydroxyphenyl)pyruvate. L-Tyrosine + 2-Oxoglutarate <=> 3-(4-Hydroxyphenyl)pyruvate + L-Glutamate (R00734, EC 2.6.1.1, 2.6.1.57, 2.6.1.9). Catalysed by aspartate aminotransferase: PMm318_A57340; histidinol-phosphate aminotransferase: hisC_1 (PMm318_A20450), hisC_2 (PMm318_A27740), PMm318_A39250; aromatic-amino-acid transaminase: PMm318_A30520.
(2) 3-(4-Hydroxyphenyl)pyruvate => Homogentisate. 3-(4-Hydroxyphenyl)pyruvate + Oxygen <=> Homogentisate + CO2 (R02521, EC 1.13.11.27). Catalysed by 4-hydroxyphenylpyruvate dioxygenase: hppD (PMm318_A40930).
(3) Homogentisate => 4-Maleylacetoacetate. Homogentisate + Oxygen <=> 4-Maleylacetoacetate (R02519, EC 1.13.11.5). Catalysed by homogentisate 1,2-dioxygenase: hmgA (PMm318_A20820).
(4) 4-Maleylacetoacetate <=> 4-Fumarylacetoacetate (R03181, EC 5.2.1.2). Catalysed by maleylacetoacetate isomerase: maiA (PMm318_A20840).
(5) 4-Fumarylacetoacetate => Acetoacetate + Fumarate. Acetoacetate + Fumarate <=> 4-Fumarylacetoacetate + H2O (R01364, EC 3.7.1.2). Catalysed by fumarylacetoacetase: fahA (PMm318_A20830).

[Further reactions]
  5-Carboxymethyl-2-hydroxymuconate <=> 5-Carboxy-2-oxohept-3-enedioate (R04379, EC 5.3.3.10). Catalysed by 5-carboxymethyl-2-hydroxymuconate isomerase: PMm318_A26060.
  3,4-Dihydroxyphenylacetaldehyde => 3,4-Dihydroxyphenylacetate. 3,4-Dihydroxyphenylacetaldehyde + NAD+ + H2O <=> 3,4-Dihydroxyphenylacetate + NADH + H+ (R03300, EC 1.2.1.39). Catalysed by phenylacetaldehyde dehydrogenase: PMm318_A29550, PMm318_A34540, PMm318_A50250.
  Tyramine => 4-Hydroxyphenylacetaldehyde. Tyramine + H2O + Oxygen <=> 4-Hydroxyphenylacetaldehyde + Ammonia + Hydrogen peroxide (R02382, EC 1.4.3.21). Catalysed by primary-amine oxidase: tynA (PMm318_A53650).
  4-Hydroxyphenylacetaldehyde <=> 4-Hydroxyphenylacetate. 4-Hydroxyphenylacetaldehyde + NAD+ + H2O <=> 4-Hydroxyphenylacetate + NADH + H+ (R02695, EC 1.2.1.39). Catalysed by phenylacetaldehyde dehydrogenase: PMm318_A29550, PMm318_A34540, PMm318_A50250.
  3-Fumarylpyruvate => Pyruvate + Fumarate. 3-Fumarylpyruvate + H2O <=> Fumarate + Pyruvate (R01085, EC 3.7.1.20). Catalysed by fumarylpyruvate hydrolase: PMm318_A44180.
  4-Hydroxyphenylacetate => 3,4-Dihydroxyphenylacetate. 4-Hydroxyphenylacetate + Oxygen + NADH + H+ <=> 3,4-Dihydroxyphenylacetate + NAD+ + H2O (R02698, EC 1.14.14.9). Catalysed by flavin reductase (NADH): hpaC (PMm318_A34410).
  Succinate semialdehyde => Succinate. Succinate semialdehyde + NAD+ + H2O <=> Succinate + NADH + H+ (R00713, EC 1.2.1.16). Catalysed by succinate-semialdehyde dehydrogenase / glutarate-semialdehyde dehydrogenase: gabD_1 (PMm318_A13500), gabD_2 (PMm318_A33320), gabD_3 (PMm318_A49630), PMm318_A49950.
  Succinate semialdehyde => Succinate. Succinate semialdehyde + NADP+ + H2O <=> Succinate + NADPH + H+ (R00714, EC 1.2.1.16, 1.2.1.79). Catalysed by succinate-semialdehyde dehydrogenase / glutarate-semialdehyde dehydrogenase: gabD_1, gabD_2, gabD_3, PMm318_A49950.
  Dopamine => 3,4-Dihydroxyphenylacetaldehyde. Dopamine + H2O + Oxygen <=> 3,4-Dihydroxyphenylacetaldehyde + Ammonia + Hydrogen peroxide (R04300, EC 1.4.3.21). Catalysed by primary-amine oxidase: tynA.
  3-Hydroxyphenylacetate => 3,4-Dihydroxyphenylacetate. 3-Hydroxyphenylacetate + Oxygen + NADH + H+ <=> 3,4-Dihydroxyphenylacetate + NAD+ + H2O (R03299, EC 1.14.14.9). Catalysed by flavin reductase (NADH): hpaC.
  3,4-Dihydroxyphenylethyleneglycol <=> 3,4-Dihydroxymandelaldehyde. 3,4-Dihydroxyphenylethyleneglycol + NAD+ <=> 3,4-Dihydroxymandelaldehyde + NADH + H+ (R04880, EC 1.1.1.1). Catalysed by S-(hydroxymethyl)glutathione dehydrogenase / alcohol dehydrogenase: PMm318_A23530, PMm318_A37860, PMm318_A47950, PMm318_A50380; alcohol dehydrogenase, propanol-preferring: PMm318_A37650; alcohol dehydrogenase: yiaY_2 (PMm318_A24970).

Name of this pathway: Tyrosine metabolism - Pseudomonas moorei
KEGG pathway pmor00350
Class: Metabolism > Amino acid metabolism

[Modules complete in this genome]
  Tyrosine degradation, tyrosine => homogentisate (M00044)
